One subsystem of BMID000000141998_fly (Mouse-GEM), a genome-scale metabolic model of Drosophila melanogaster: 10 reactions and 3 genes.
The model file names no subsystems; reactions are grouped by the subsystem or pathway that their identifiers have in BiGG, VMH, KEGG or MetaCyc, so a group may be only a fragment of its pathway.

reaction | equation | compartment | EC | gene rule | PMID
1 Thiamin triphosphate + 1 ADP = 1 ATP + 1 Thiamine diphosphate | ADP + Thiamin triphosphate → Thiamine diphosphate + ATP | intracellular | 2.7.4.15, 2.7.6.2 | Dmel_CG14721_i | -
1 H2O + 1 Thiamine diphosphate = 1 H(+) + 1 thiamine(1+) monophosphate(2-) + 1 phosphate | H2O + Thiamine diphosphate → H(+) + phosphate + thiamine(1+) monophosphate(2-) | intracellular | 3.6.1.15 | Dmel_CG10581_i | -
1 ATP + 1 thiamine(1+) monophosphate(2-) = 1 ADP + 1 Thiamine diphosphate | ATP + thiamine(1+) monophosphate(2-) → Thiamine diphosphate + ADP | intracellular | 2.7.4.16 | Dmel_CG10581_i | -
1 H(+) + 1 AMP + 1 Thiamine diphosphate = 1 ATP + 1 Thiamine | H(+) + Thiamine diphosphate + AMP → ATP + Thiamine | intracellular | 2.7.6.2 | Dmel_CG14721_i | -
1 Thiamin triphosphate + 1 H2O = 1 H(+) + 1 Thiamine diphosphate + 1 phosphate | H2O + Thiamin triphosphate ⇌ H(+) + Thiamine diphosphate + phosphate | intracellular | 3.6.1.28 | Dmel_CG14721_i | -
1 H(+) + 1 2-Methyl-4-amino-5-hydroxymethylpyrimidine diphosphate + 1 4-methyl-5-(2-phosphonatooxyethyl)thiazole(2-) = 1 diphosphate(3-) + 1 thiamine(1+) monophosphate(2-) | H(+) + 4-methyl-5-(2-phosphonatooxyethyl)thiazole(2-) + 2-Methyl-4-amino-5-hydroxymethylpyrimidine diphosphate ⇌ diphosphate(3-) + thiamine(1+) monophosphate(2-) | intracellular | 2.5.1.3 | - | -
1 L-cysteine zwitterion + 1 [Enzyme]-cysteine = 1 L-alanine zwitterion + 1 [Enzyme]-S-sulfanylcysteine | L-cysteine zwitterion + [Enzyme]-cysteine → L-alanine zwitterion + [Enzyme]-S-sulfanylcysteine | intracellular | 2.8.1.7 | Dmel_CG12264_i | -
1 2-Methyl-4-amino-5-hydroxymethylpyrimidine diphosphate + 1 ADP = 1 ATP + 1 4-amino-2-methyl-5-phosphonatomethylpyrimidine(2-) | ADP + 2-Methyl-4-amino-5-hydroxymethylpyrimidine diphosphate ⇌ ATP + 4-amino-2-methyl-5-phosphonatomethylpyrimidine(2-) | intracellular | 2.7.4.7 | - | -
1 H(+) + 1 ADP + 1 4-amino-2-methyl-5-phosphonatomethylpyrimidine(2-) = 1 ATP + 1 4-amino-5-hydroxymethyl-2-methylpyrimidine | H(+) + ADP + 4-amino-2-methyl-5-phosphonatomethylpyrimidine(2-) ⇌ ATP + 4-amino-5-hydroxymethyl-2-methylpyrimidine | intracellular | 2.7.1.49 | - | -
1 H(+) + 1 pyruvate + 1 D-glyceraldehyde 3-phosphate = 1 CO(2) + 1 1-deoxy-D-xylulose 5-phosphate(2-) | D-glyceraldehyde 3-phosphate + H(+) + pyruvate ⇌ CO(2) + 1-deoxy-D-xylulose 5-phosphate(2-) | intracellular | 2.2.1.7 | - | -

Genes: Dmel_CG14721_i, Dmel_CG10581_i, Dmel_CG12264_i

Subsystem: Thiamine metabolism